A KEGG organism pathway
Organism: Orcinus orca (killer whale) (Eukaryotes > Animals > Mammals > Artiodactyla)
Projected from a reference pathway through KEGG orthologs, so not all of it need apply to this organism.

## Genes
* PSMA1 (101271046): proteasome subunit alpha type-1 [K02725; EC 3.4.25.1]
* PSMA2 (101272302): proteasome subunit alpha type-2 isoform X1 [K02726; EC 3.4.25.1]
* PSMA3 (101269411): proteasome subunit alpha type-3 [K02727; EC 3.4.25.1]
* PSMA4 (101276738): proteasome subunit alpha type-4 isoform X1 [K02728; EC 3.4.25.1]
* PSMA5 (101275300): proteasome subunit alpha type-5 isoform X1 [K02729; EC 3.4.25.1]
* PSMA6 (101289069): proteasome subunit alpha type-6 isoform X1 [K02730; EC 3.4.25.1]
* PSMA8 (101271434): proteasome subunit alpha-type 8 [K02731; EC 3.4.25.1]
* PSMA7 (101289439): proteasome subunit alpha type-7 [K02731; EC 3.4.25.1]
* PSMB1 (101270235): proteasome subunit beta type-1 [K02732; EC 3.4.25.1]
* PSMB10 (101283341): proteasome subunit beta type-10 isoform X1 [K02733; EC 3.4.25.1]
* PSMB2 (101280817): proteasome subunit beta type-2 [K02734; EC 3.4.25.1]
* PSMB3 (101276891): proteasome subunit beta type-3 [K02735; EC 3.4.25.1]
* PSMB4 (101279448): proteasome subunit beta type-4 [K02736; EC 3.4.25.1]
* PSMB5 (101282028): proteasome subunit beta type-5 isoform X1 [K02737; EC 3.4.25.1]
* PSMB6 (101284646): proteasome subunit beta type-6 [K02738; EC 3.4.25.1]
* PSMB7 (101271178): proteasome subunit beta type-7 [K02739; EC 3.4.25.1]
* PSMB8 (101290117): proteasome subunit beta type-8 [K02740; EC 3.4.25.1]
* PSMB9 (101289470): proteasome subunit beta type-9 [K02741; EC 3.4.25.1]
* PSMD2 (101273655): 26S proteasome non-ATPase regulatory subunit 2 [K03028]
* PSMD4 (101277171): 26S proteasome non-ATPase regulatory subunit 4 isoform X2 [K03029]
* PSMD14 (101275060): 26S proteasome non-ATPase regulatory subunit 14 isoform X1 [K03030]
* PSMD8 (101276816): 26S proteasome non-ATPase regulatory subunit 8 [K03031]
* PSMD1 (101285485): 26S proteasome non-ATPase regulatory subunit 1 isoform X1 [K03032]
* PSMD3 (101286324): 26S proteasome non-ATPase regulatory subunit 3 isoform X2 [K03033]
* PSMD12 (101284178): 26S proteasome non-ATPase regulatory subunit 12 [K03035]
* PSMD11 (101288044): 26S proteasome non-ATPase regulatory subunit 11 [K03036]
* PSMD6 (101272672): 26S proteasome non-ATPase regulatory subunit 6 isoform X1 [K03037]
* PSMD7 (101271432): 26S proteasome non-ATPase regulatory subunit 7 [K03038]
* PSMD13 (101288168): 26S proteasome non-ATPase regulatory subunit 13 [K03039]
* PSMC2 (101287767): 26S proteasome regulatory subunit 7 [K03061]
* 101290377: 26S proteasome regulatory subunit 7-like [K03061]
* PSMC1 (101285119): 26S proteasome regulatory subunit 4 [K03062]
* PSMC4 (101273535): 26S proteasome regulatory subunit 6B isoform X2 [K03063]
* PSMC6 (101281278): 26S proteasome regulatory subunit 10B isoform X1 [K03064]
* PSMC3 (101274076): 26S proteasome regulatory subunit 6A isoform X1 [K03065]
* PSMC5 (101290309): 26S proteasome regulatory subunit 8 isoform X1 [K03066]
* IFNG (101282933): interferon gamma [K04687]
* PSMD9 (101278004): 26S proteasome non-ATPase regulatory subunit 9 isoform X1 [K06693]
* PSME1 (101273585): proteasome activator complex subunit 1 [K06696]
* PSME2 (101273329): proteasome activator complex subunit 2 [K06697]
* PSME3 (101287944): proteasome activator complex subunit 3 isoform X1 [K06698]
* PSME4 (101288556): proteasome activator subunit 4 [K06699]
* PSMF1 (101282479): proteasome inhibitor subunit 1 (PI31) [K06700]
* SEM1 (105747790): 26S proteasome complex subunit SEM1 isoform X1 [K10881]
* 117198154: 26S proteasome complex subunit SEM1 [K10881]
* PSMB11 (101281786): proteasome subunit beta type-11 [K11598; EC 3.4.25.1]
* POMP (101276973): proteasome maturation protein [K11599]
* 105748958: proteasome maturation protein [K11599]

The pathway described above: Proteasome - Orcinus orca (killer whale)
KEGG pathway oor03050
Class: Genetic Information Processing > Folding, sorting and degradation

The proteasome is a protein-destroying apparatus involved in many essential cellular functions, such as regulation of cell cycle, cell differentiation, signal transduction pathways, antigen processing for appropriate immune responses, stress signaling, inflammatory responses, and apoptosis. It is capable of degrading a variety of cellular proteins in a rapid and timely fashion and most substrate proteins are modified by ubiquitin before their degradation by the proteasome. The proteasome is a large protein complex consisting of a proteolytic core called the 20S particle and ancillary factors that regulate its activity in various ways. The most common form is the 26S proteasome containing one 20S core particle and two 19S regulatory particles that enable the proteasome to degrade ubiquitinated proteins by an ATP-dependent mechanism. Another form is the immunoproteasome containing two 11S regulatory particles, PA28 alpha and PA28 beta, which are induced by interferon gamma under the conditions of intensified immune response. Other regulatory particles include PA28 gamma and PA200. Although PA28 gamma also belongs to a family of activators of the 20S proteasome, it is localized within the nucleus and forms a homoheptamer. PA28 gamma has been implicated in the regulation of cell cycle progression and apoptosis. PA200 has been identified as a large nuclear protein that stimulates proteasomal hydrolysis of peptides.
